TCA cycle in Thioclava indica DT23 4
Subsystem of EMBL GEMs Thioclava indica DT23 4, a genome-scale metabolic model of Thioclava indica DT23 4. It holds 3 reactions and 3 genes.
The model file names no subsystems; reactions are grouped by the subsystem or pathway that their identifiers have in BiGG, VMH, KEGG or MetaCyc, so a group may be only a fragment of its pathway.

1. Pyruvate carboxylase (PC), EC 6.4.1.1
   ATP + Bicarbonate + Pyruvate -> ADP + H+ + Oxaloacetate + Phosphate  (cytosol)
   Genes: WP_038127540.1

2. Pyruvate dehydrogenase (dihydrolipoamide dehydrogenase) reversible (PDHcr), EC 1.8.1.4
   Nicotinamide adenine dinucleotide + Dihydrolipoamide -> H+ + Nicotinamide adenine dinucleotide - reduced + Lipoamide  (cytosol)
   Genes: WP_038132534.1 or WP_038132623.1

3. Oxoglutarate dehydrogenase (lipoamide) (AKGDa), EC 1.2.4.2
   2-Oxoglutarate + H+ + Lipoamide <-> CO2 + S Succinyldihydrolipoamide  (cytosol)